Pathway: Valine, leucine and isoleucine biosynthesis - Sphaerobacter thermophilus
KEGG pathway sti00290
Organism: Sphaerobacter thermophilus (Prokaryotes > Bacteria > Thermomicrobiota > Sphaerobacter)
Projected from a reference pathway through KEGG orthologs, so not all of it need apply to this organism.
Class: Metabolism > Amino acid metabolism

Valine/isoleucine biosynthesis, pyruvate => valine / 2-oxobutanoate => isoleucine (module M00019, complete in this genome)
Step 1: Pyruvate => (S)-2-Acetolactate. (S)-2-Acetolactate + CO2 <=> 2 Pyruvate (R00226, EC 2.2.1.6). Catalysed by acetolactate synthase I/II/III large subunit: Sthe_0507, Sthe_0797, Sthe_1182, Sthe_1557, Sthe_2054, Sthe_2587, Sthe_3515; acetolactate synthase I/III small subunit: Sthe_1556.
Step 2: (S)-2-Acetolactate <=> 3-Hydroxy-3-methyl-2-oxobutanoic acid (R05071, EC 1.1.1.86). Catalysed by ketol-acid reductoisomerase: Sthe_1555.
Step 3: 3-Hydroxy-3-methyl-2-oxobutanoic acid <=> (R)-2,3-Dihydroxy-3-methylbutanoate. (R)-2,3-Dihydroxy-3-methylbutanoate + NADP+ <=> 3-Hydroxy-3-methyl-2-oxobutanoic acid + NADPH + H+ (R04440, EC 1.1.1.86). Catalysed by ketol-acid reductoisomerase: Sthe_1555.
* Alternative to steps 2-3: (S)-2-Acetolactate => (R)-2,3-Dihydroxy-3-methylbutanoate. (R)-2,3-Dihydroxy-3-methylbutanoate + NADP+ <=> (S)-2-Acetolactate + NADPH + H+ (R04439, EC 1.1.1.86). Catalysed by ketol-acid reductoisomerase: Sthe_1555.
Step 4: (R)-2,3-Dihydroxy-3-methylbutanoate => 3-Methyl-2-oxobutanoic acid. (R)-2,3-Dihydroxy-3-methylbutanoate <=> 3-Methyl-2-oxobutanoic acid + H2O (R04441, EC 4.2.1.9). Catalysed by dihydroxy-acid dehydratase: Sthe_1518, Sthe_2717, Sthe_2899.
Step 5: 3-Methyl-2-oxobutanoic acid => L-Valine. L-Valine + 2-Oxoglutarate <=> 3-Methyl-2-oxobutanoic acid + L-Glutamate (R01214, EC 2.6.1.42). Catalysed by branched-chain amino acid aminotransferase: Sthe_0308, Sthe_0386.
Step 6: New starting compound: 2-Oxobutanoate => (S)-2-Aceto-2-hydroxybutanoate. Pyruvate + 2-Oxobutanoate <=> (S)-2-Aceto-2-hydroxybutanoate + CO2 (R08648, EC 2.2.1.6). Catalysed by acetolactate synthase I/II/III large subunit: Sthe_0507, Sthe_0797, Sthe_1182, Sthe_1557, Sthe_2054, Sthe_2587, Sthe_3515; acetolactate synthase I/III small subunit: Sthe_1556.
Step 7: (S)-2-Aceto-2-hydroxybutanoate <=> (R)-3-Hydroxy-3-methyl-2-oxopentanoate (R05069, EC 1.1.1.86). Catalysed by ketol-acid reductoisomerase: Sthe_1555.
Step 8: (R)-3-Hydroxy-3-methyl-2-oxopentanoate <=> (R)-2,3-Dihydroxy-3-methylpentanoate. (R)-2,3-Dihydroxy-3-methylpentanoate + NADP+ <=> (R)-3-Hydroxy-3-methyl-2-oxopentanoate + NADPH + H+ (R05068, EC 1.1.1.86). Catalysed by ketol-acid reductoisomerase: Sthe_1555.
Step 9: (R)-2,3-Dihydroxy-3-methylpentanoate => (S)-3-Methyl-2-oxopentanoic acid. (R)-2,3-Dihydroxy-3-methylpentanoate <=> (S)-3-Methyl-2-oxopentanoic acid + H2O (R05070, EC 4.2.1.9). Catalysed by dihydroxy-acid dehydratase: Sthe_1518, Sthe_2717, Sthe_2899.
Step 10: (S)-3-Methyl-2-oxopentanoic acid => L-Isoleucine. L-Isoleucine + 2-Oxoglutarate <=> (S)-3-Methyl-2-oxopentanoic acid + L-Glutamate (R02199, EC 2.6.1.42). Catalysed by branched-chain amino acid aminotransferase: Sthe_0308, Sthe_0386.

Leucine biosynthesis, 2-oxoisovalerate => 2-oxoisocaproate (module M00432, complete in this genome)
Step 1: 3-Methyl-2-oxobutanoic acid + Acetyl-CoA => alpha-Isopropylmalate. alpha-Isopropylmalate + CoA <=> Acetyl-CoA + 3-Methyl-2-oxobutanoic acid + H2O (R01213, EC 2.3.3.13). Catalysed by 2-isopropylmalate synthase: Sthe_0763.
Step 2: alpha-Isopropylmalate <=> (2R,3S)-3-Isopropylmalate. alpha-Isopropylmalate <=> 2-Isopropylmaleate + H2O (R03968, EC 4.2.1.33). Catalysed by 3-isopropylmalate/(R)-2-methylmalate dehydratase large subunit: Sthe_0011, Sthe_0764; 3-isopropylmalate/(R)-2-methylmalate dehydratase small subunit: Sthe_0012, Sthe_0765. Then: (2R,3S)-3-Isopropylmalate <=> 2-Isopropylmaleate + H2O (R04001, EC 4.2.1.33). Catalysed by 3-isopropylmalate/(R)-2-methylmalate dehydratase large subunit: Sthe_0011, Sthe_0764; 3-isopropylmalate/(R)-2-methylmalate dehydratase small subunit: Sthe_0012, Sthe_0765.
Step 3: (2R,3S)-3-Isopropylmalate => 4-Methyl-2-oxopentanoate. (2R,3S)-3-Isopropylmalate + NAD+ <=> (2S)-2-Isopropyl-3-oxosuccinate + NADH + H+ (R04426, EC 1.1.1.85). Catalysed by 3-isopropylmalate dehydrogenase: Sthe_0766. Then: 4-Methyl-2-oxopentanoate + CO2 <=> (2S)-2-Isopropyl-3-oxosuccinate (R01652). Non-enzymatic.

Isoleucine biosynthesis, pyruvate => 2-oxobutanoate (module M00535, partly present)
Step 1: Pyruvate => (R)-2-Methylmalate. Reaction R07399. No gene is listed for this step.
Step 2: (R)-2-Methylmalate => 2-Methylmaleate. (R)-2-Methylmalate <=> 2-Methylmaleate + H2O (R03896, EC 4.2.1.35). Catalysed by 3-isopropylmalate/(R)-2-methylmalate dehydratase large subunit: Sthe_0011, Sthe_0764; 3-isopropylmalate/(R)-2-methylmalate dehydratase small subunit: Sthe_0012, Sthe_0765.
Step 3: 2-Methylmaleate => D-erythro-3-Methylmalate. 2-Methylmaleate + H2O <=> D-erythro-3-Methylmalate (R03898, EC 4.2.1.35). Catalysed by 3-isopropylmalate/(R)-2-methylmalate dehydratase large subunit: Sthe_0011, Sthe_0764; 3-isopropylmalate/(R)-2-methylmalate dehydratase small subunit: Sthe_0012, Sthe_0765.
Step 4: D-erythro-3-Methylmalate => 2-Oxobutanoate. 2-Oxobutanoate + CO2 + NADH + H+ <=> D-erythro-3-Methylmalate + NAD+ (R00994, EC 1.1.1.85). Catalysed by 3-isopropylmalate dehydrogenase: Sthe_0766.

Further reactions
* L-Threonine => 2-Oxobutanoate. L-Threonine <=> 2-Oxobutanoate + Ammonia (R00996, EC 4.3.1.19). Catalysed by threonine dehydratase: Sthe_0654, Sthe_3384.
* L-Leucine <=> 4-Methyl-2-oxopentanoate. L-Leucine + 2-Oxoglutarate <=> 4-Methyl-2-oxopentanoate + L-Glutamate (R01090, EC 2.6.1.42). Catalysed by branched-chain amino acid aminotransferase: Sthe_0308, Sthe_0386.

Modules complete in this genome
* Valine/isoleucine biosynthesis, pyruvate => valine / 2-oxobutanoate => isoleucine (M00019)
* Isoleucine biosynthesis, threonine => 2-oxobutanoate => isoleucine (M00570)
* Leucine biosynthesis, 2-oxoisovalerate => 2-oxoisocaproate (M00432)
